Biotin biosynthesis in Thermodesulfatator indicus DSM 15286

Genome GCF_000217795.1 (Thermodesulfobacteriota); 6 of 8 orthologous groups present.

- UbiE, Ubiquinone/menaquinone biosynthesis C-methylase UbiE/MenG (COG2226): THEIN_RS00215 (WP_148236914.1, 245 aa), THEIN_RS06920 (WP_013907970.1, 267 aa), THEIN_RS09415 (WP_013908444.1, 212 aa), THEIN_RS10730 (WP_013908689.1, 245 aa), THEIN_RS11200 (WP_013908779.1, 213 aa)
- BioF, 7-keto-8-aminopelargonate synthetase (COG0156; EC 2.3.1.47): THEIN_RS00140 (WP_013906660.1, 372 aa)
- BioA, Adenosylmethionine-8-amino-7-oxononanoate aminotransferase (COG0161; EC 2.6.1.62): THEIN_RS00145 (WP_013906661.1, 459 aa)
- BioD, Dethiobiotin synthetase (COG0132; EC 6.3.3.3): THEIN_RS10725 (WP_013908688.1, 233 aa)
- BioB, Biotin synthase (COG0502; EC 2.8.1.6): THEIN_RS00155 (WP_013906663.1, 311 aa), THEIN_RS02500 (WP_052299027.1, 329 aa)
- BirA2, Biotin-protein ligase (COG0340; EC 6.3.4.15): THEIN_RS04815 (WP_013907564.1, 268 aa), THEIN_RS09735 (WP_013908503.1, 291 aa)
Not found in this genome: CypX (COG2124), BioW (COG1424)
